Pathway: Protein processing in endoplasmic reticulum - Ipomoea nil (Japanese morning glory)
KEGG pathway ini04141
Organism: Ipomoea nil (Japanese morning glory) (Eukaryotes > Plants > Eudicots > Morning-glory family)
Derived from the reference map by orthology, which does not show that the pathway is active here.
Class: Genetic Information Processing > Folding, sorting and degradation

Interactions and regulation (reference wiring, genes placed by orthology):
* Key: -> activation, -| inhibition, => induced expression, =| repressed expression, --- binding, -+- dissociation, ..> indirect effect, -/- lost interaction, ... state change.
* 109158193 [SEC13] group (109158193 [SEC13], 109178245 [SEC13], 109187181 [SEC13], 109155846 [SEC31], 109148003 [SEC31], 109180845 [SEC31]) --- 109182049 [SEC23] group (109182049 [SEC23], 109175991 [SEC23], 109175207 [SEC23], 109175608 [SEC23], 109160196 [SEC24], 109193117 [SEC24], 109183836 [SEC24]); 109182230 [SAR1] group (109182230 [SAR1], 109155404 [SAR1], 109170083 [SAR1], 109191269 [SAR1])
* 109156186 [PREB]/109187970 [PREB]/109190835 [PREB] -> 109182230 [SAR1] group
* 109155916 [ERO1L]/109184971 [ERO1L]/109187628 [ERO1L] -> 109188105 [PDIA1] group (109188105 [PDIA1], 109174491 [PDIA1], 109176207 [PDIA1], 109193186 [PDIA1], 109177382 [PDIA1], 109190767 [PDIA1], 109194079 [PDIA1], 109169134 [PDIA1], 109176802 [PDIA1], 109172531 [PDIA1], 109155415 [PDIA6], 109155552 [PDIA6], 109182382 [PDIA6], 109188366 [PDIA6])
* 109182749 [BCAP31]/109165656 [BCAP31]/109156098 [BCAP31] --- the complex of 109165803 [SSR1] group (109165803 [SSR1], 109161441 [SSR1], 109157237 [SSR2], 109178678 [SSR2]) + 109165775 [SEC61A] group (109165775 [SEC61A], 109150614 [SEC61A], 109162493 [SEC61A], 109153880 [SEC61A], 109188741 [SEC61B], 109183328 [SEC61B], 109156152 [SEC61B])
* 109168330 [UBXN1_4] group (109168330 [UBXN1_4], 109167929 [UBXN1_4], 109161172 [UBXN6], 109167289 [NSFL1C], 109155974 [NSFL1C]) --- 109163636 [VCP] group (109163636 [VCP], 109153600 [VCP], 109176769 [VCP], 109192993 [VCP])
* 109182694 [NPLOC4] --- 109163636 [VCP] group; 109161552 [UFD1]/109154098 [UFD1]

Genes:
* 109165775: protein transport protein Sec61 subunit alpha-like [K10956]
* 109150614: protein transport protein Sec61 subunit alpha-like [K10956]
* 109162493: protein transport protein Sec61 subunit alpha-like [K10956]
* 109153880: preprotein translocase subunit SCY1, chloroplastic [K10956]
* 109188741: protein transport protein Sec61 subunit beta [K09481]
* 109183328: protein transport protein Sec61 subunit beta-like [K09481]
* 109156152: protein transport protein Sec61 subunit beta-like [K09481]
* 109152291: uncharacterized LOC109152291 [K12275]
* 109160360: translocation protein SEC62-like [K12275]
* 109189205: dnaJ protein ERDJ2A-like [K09540]
* 109176081: dnaJ protein ERDJ2A [K09540]
* 109188077: dolichyl-diphosphooligosaccharide--protein glycosyltransferase subunit 1B [K12666]
* 109182176: dolichyl-diphosphooligosaccharide--protein glycosyltransferase subunit 1A [K12666]
* 109161339: dolichyl-diphosphooligosaccharide--protein glycosyltransferase subunit 2-like [K12667]
* 109161355: dolichyl-diphosphooligosaccharide--protein glycosyltransferase subunit 2-like [K12667]
* 109158885: dolichyl-diphosphooligosaccharide--protein glycosyltransferase subunit DAD1 [K12668]
* 109168546: dolichyl-diphosphooligosaccharide--protein glycosyltransferase 48 kDa subunit-like [K12670]
* 109161641: dolichyl-diphosphooligosaccharide--protein glycosyltransferase 48 kDa subunit-like [K12670]
* 109170770: dolichyl-diphosphooligosaccharide--protein glycosyltransferase subunit STT3B [K07151; EC 2.4.99.18]
* 109186426: dolichyl-diphosphooligosaccharide--protein glycosyltransferase subunit STT3A [K07151; EC 2.4.99.18]
* 109167217: probable dolichyl-diphosphooligosaccharide--protein glycosyltransferase subunit 3B [K19478]
* 109165300: probable dolichyl-diphosphooligosaccharide--protein glycosyltransferase subunit 3B [K19478]
* 109180909: oligosaccharyltransferase complex subunit ostc-like [K26501]
* 109148084: transmembrane protein 258-like [K26502]
* 109186636: transmembrane protein 258-like [K26502]
* 109172062: mannosyl-oligosaccharide glucosidase GCS1 [K01228; EC 3.2.1.106]
* 109187919: heat shock 70 kDa protein 17 [K09486]
* 109148143: luminal-binding protein [K09490; EC 5.6.1.10]
* 109194034: luminal-binding protein 4 [K09490; EC 5.6.1.10]
* 109172297: luminal-binding protein 4-like [K09490; EC 5.6.1.10]
* 109191265: dnaJ protein ERDJ3B [K09517]
* 109155751: dnaJ protein P58IPK homolog [K09523]
* 109175843: heat shock protein 90-5, chloroplastic [K09487]
* 109192387: heat shock protein 90-6, mitochondrial [K09487]
* 109153189: endoplasmin homolog [K09487]
* 109169748: endoplasmin homolog [K09487]
* 109179484: probable glucan 1,3-alpha-glucosidase [K05546; EC 3.2.1.207]
* 109152446: glucosidase 2 subunit beta-like [K08288]
* 109160098: glucosidase 2 subunit beta [K08288]
* 109183067: calnexin homolog [K08054]
* 109165754: calnexin homolog 1-like [K08054]
* 109155405: calreticulin-like [K08057]
* 109164123: calreticulin-3-like [K08057]
* 109180899: calreticulin-like [K08057]
* 109161744: calreticulin-3 [K08057]
* 109190747: mannosyl-oligosaccharide 1,2-alpha-mannosidase MNS1 [K01230; EC 3.2.1.113]
* 109188185: mannosyl-oligosaccharide 1,2-alpha-mannosidase MNS1-like [K01230; EC 3.2.1.113]
* 109192025: mannosyl-oligosaccharide 1,2-alpha-mannosidase MNS3 [K23741; EC 3.2.1.209]
* 109156186: SEC12-like protein 2 [K14003]
* 109187970: SEC12-like protein 1 [K14003]
* 109190835: SEC12-like protein 1 [K14003]
* 109182230: GTP-binding protein SAR1A [K07953; EC 3.6.5.-]
* 109155404: GTP-binding protein SAR1A-like [K07953; EC 3.6.5.-]
* 109170083: GTP-binding protein SAR1A-like [K07953; EC 3.6.5.-]
* 109191269: GTP-binding protein SAR1A-like [K07953; EC 3.6.5.-]
* 109158193: protein transport protein SEC13 homolog B-like [K14004]
* 109178245: protein transport protein SEC13 homolog B-like [K14004]
* 109187181: protein transport protein SEC13 homolog B-like [K14004]
* 109155846: protein transport protein SEC31 homolog B-like [K14005]
* 109148003: protein transport protein SEC31 homolog B-like [K14005]
* 109180845: protein transport protein SEC31 homolog B-like [K14005]
* 109182049: protein transport protein SEC23 [K14006]
* 109175991: protein transport protein Sec23A-like [K14006]
* 109175207: protein transport protein SEC23 [K14006]
* 109175608: protein transport protein sec23-1 [K14006]
* 109160196: protein transport protein Sec24-like At3g07100 [K14007]
* 109193117: protein transport protein Sec24-like At3g07100 [K14007]
* 109183836: protein transport protein Sec24-like At4g32640 [K14007]
* 109165159: UDP-glucose:glycoprotein glucosyltransferase [K11718; EC 2.4.1.-]
* 109191129: alpha-mannosidase I MNS5 [K10084]
* 109176230: alpha-mannosidase I MNS4 [K10085]
* 109188105: protein disulfide isomerase-like 1-6 [K09580; EC 5.3.4.1]
* 109174491: protein disulfide-isomerase-like [K09580; EC 5.3.4.1]
* 109176207: protein disulfide-isomerase 5-2 [K09580; EC 5.3.4.1]
* 109193186: protein disulfide isomerase-like 1-4 [K09580; EC 5.3.4.1]
* 109177382: protein disulfide-isomerase-like [K09580; EC 5.3.4.1]
* 109190767: protein disulfide isomerase-like 1-4 [K09580; EC 5.3.4.1]
* 109194079: protein disulfide-isomerase-like [K09580; EC 5.3.4.1]
* 109169134: protein disulfide isomerase-like 1-4 [K09580; EC 5.3.4.1]
* 109176802: protein disulfide-isomerase-like [K09580; EC 5.3.4.1]
* 109172531: protein disulfide-isomerase-like [K09580; EC 5.3.4.1]
* 109155415: probable protein disulfide-isomerase A6 [K09584; EC 5.3.4.1]
* 109155552: protein disulfide isomerase-like 2-3 [K09584; EC 5.3.4.1]
* 109182382: protein disulfide isomerase-like 2-2 [K09584; EC 5.3.4.1]
* 109188366: protein disulfide isomerase-like 2-3 [K09584; EC 5.3.4.1]
* 109155916: endoplasmic reticulum oxidoreductin-1-like [K10950; EC 1.8.4.-]
* 109184971: endoplasmic reticulum oxidoreductin-1-like [K10950; EC 1.8.4.-]
* 109187628: endoplasmic reticulum oxidoreductin-1-like [K10950; EC 1.8.4.-]
* 109164121: protein OS-9 homolog [K10088]
* 109165803: translocon-associated protein subunit alpha-like [K13249]
* 109161441: translocon-associated protein subunit alpha-like [K13249]
* 109157237: translocon-associated protein subunit beta-like [K13250]
* 109178678: translocon-associated protein subunit beta [K13250]
* 109182749: uncharacterized LOC109182749 [K14009]
* 109165656: B-cell receptor-associated protein 31-like [K14009]
* 109156098: uncharacterized LOC109156098 [K14009]
* 109167269: derlin-2.2 [K13989]
* 109171151: derlin-1 [K13989]
* 109151301: derlin-1-like [K13989]
* 109151302: derlin-1-like [K13989]
* 109164558: derlin-2.2-like [K13989]
* 109168330: UBX domain-containing protein 1 [K24348]
* 109167929: plant UBX domain-containing protein 11 [K24348]
* 109161172: plant UBX domain-containing protein 2 [K14011]
* 109167289: plant UBX domain-containing protein 4 [K14012]
* 109155974: plant UBX domain-containing protein 4-like [K14012]
* 109163636: cell division cycle protein 48 homolog [K13525]
* 109153600: cell division cycle protein 48 homolog [K13525]
* 109176769: cell division cycle protein 48 homolog [K13525]
* 109192993: cell division cycle protein 48 homolog [K13525]
* 109182694: NPL4-like protein 2 [K14015]
* 109161552: ubiquitin fusion degradation protein 1 homolog [K14016]
* 109154098: ubiquitin fusion degradation protein 1 homolog [K14016]
* 109156684: heat shock cognate 70 kDa protein-like [K03283]
* 109172537: heat shock cognate 70 kDa protein 2-like [K03283]
* 109164900: stromal 70 kDa heat shock-related protein, chloroplastic-like [K03283]
* 109158187: heat shock cognate 70 kDa protein 2 [K03283]
* 109156411: heat shock cognate 70 kDa protein-like [K03283]
* 109167150: stromal 70 kDa heat shock-related protein, chloroplastic [K03283]
* 109155303: heat shock 70 kDa protein-like [K03283]
* 109160565: heat shock cognate 70 kDa protein 2-like [K03283]
* 109154540: stromal 70 kDa heat shock-related protein, chloroplastic-like [K03283]
* 109169471: stromal 70 kDa heat shock-related protein, chloroplastic [K03283]
* 109187175: heat shock cognate 70 kDa protein 2-like [K03283]
* 109160304: dnaJ protein homolog [K09503]
* 109187106: dnaJ protein homolog [K09503]
* 109183085: dnaJ protein homolog [K09503]
* 109147926: dnaJ protein homolog [K09503]
* 109186456: dnaJ protein homolog [K09503]
* 109156474: chaperone protein dnaJ 49-like [K09518]
* 109176103: chaperone protein dnaJ 49 [K09518]
* 109178061: heat shock cognate protein 80 [K04079]
* 109190567: heat shock cognate protein 80-like [K04079]
* 109190650: heat shock cognate protein 80-like [K04079]
* Hsp83A (109146489): heat shock protein 83 [K04079]
* 109164595: heat shock protein 83-like [K04079]
* 109181872: uncharacterized LOC109181872 [K09562]
* 109179652: nucleotide exchange factor SIL1 [K09562]
* 109194030: small heat shock protein, chloroplastic [K13993]
* 109161067: 18.1 kDa class I heat shock protein-like [K13993]
* 109162751: 17.8 kDa class I heat shock protein-like [K13993]
* 109155392: 17.5 kDa class I heat shock protein-like [K13993]
* 109165117: 15.4 kDa class V heat shock protein [K13993]
* 109177710: 15.7 kDa heat shock protein, peroxisomal [K13993]
* 109192775: 18.1 kDa class I heat shock protein-like [K13993]
* 109193189: 18.2 kDa class I heat shock protein-like [K13993]
* 109173146: 17.8 kDa class I heat shock protein-like [K13993]
* 109172024: small heat shock protein, chloroplastic-like [K13993]
* 109150645: 17.2 kDa class II heat shock protein-like [K13993]
* 109150646: 17.2 kDa class II heat shock protein-like [K13993]
* 109150647: 17.2 kDa class II heat shock protein-like [K13993]
* 109155028: 17.6 kDa class I heat shock protein 3-like [K13993]
* 109155038: 17.8 kDa class I heat shock protein-like [K13993]
* 109192921: 18.1 kDa class I heat shock protein-like [K13993]
* 109172135: 22.0 kDa class IV heat shock protein-like [K13993]
* 109165650: 26.5 kDa heat shock protein, mitochondrial [K13993]
* 109186698: 17.3 kDa class I heat shock protein-like [K13993]
* 109186699: 17.3 kDa class I heat shock protein-like [K13993]
* 109148538: 22.0 kDa class IV heat shock protein-like [K13993]
* 109152076: small heat shock protein, chloroplastic [K13993]
* 109192229: 17.4 kDa class III heat shock protein [K13993]
* 109150449: 17.2 kDa class II heat shock protein [K13993]
* 109150453: 18.8 kDa class II heat shock protein [K13993]
* 109153464: 18.2 kDa class I heat shock protein-like [K13993]
* 109155324: 17.5 kDa class I heat shock protein-like [K13993]
* 109152022: 14.7 kDa heat shock protein [K13993]
* 109178317: ubiquitin thioesterase OTU1 [K13719; EC 3.1.2.-]
* 109165239: phospholipase A-2-activating protein [K14018]
* 109163206: ubiquitin receptor RAD23b-like [K10839]
* 109161094: ubiquitin receptor RAD23c-like [K10839]
* 109156798: ubiquitin receptor RAD23c-like [K10839]
* 109168399: ubiquitin receptor RAD23d-like [K10839]
* 109177588: ubiquitin domain-containing protein DSK2a-like [K04523]
* 109167662: ubiquitin domain-containing protein DSK2b-like [K04523]
* 109180787: peptide-N(4)-(N-acetyl-beta-glucosaminyl)asparagine amidase [K01456; EC 3.5.1.52]
* 109181497: ataxin-3 homolog [K11863; EC 3.4.22.-]
* 109180537: probable ubiquitin conjugation factor E4 [K10597; EC 2.3.2.27]
* 109148066: eukaryotic translation initiation factor 2 subunit alpha homolog [K03237]
* 109154991: eukaryotic translation initiation factor 2 subunit alpha homolog [K03237]
* 109162005: subtilisin-like protease SBT6.1 [K08653; EC 3.4.21.112]
* 109185809: subtilisin-like protease SBT6.1 [K08653; EC 3.4.21.112]
* 109192738: membrane-bound transcription factor site-2 protease homolog [K07765; EC 3.4.24.85]
* 109177851: serine/threonine-protein kinase/endoribonuclease IRE1a [K08852; EC 2.7.11.1, 3.1.26.-]
* 109181959: serine/threonine-protein kinase/endoribonuclease IRE1a-like [K08852; EC 2.7.11.1, 3.1.26.-]
* 109161462: probable E3 ubiquitin ligase SUD1 [K10661; EC 2.3.2.27]
* 109175672: ubiquitin-conjugating enzyme E2 32 [K10578; EC 2.3.2.23]
* 109190622: ubiquitin-conjugating enzyme E2 34-like [K04554; EC 2.3.2.23]
* 109192426: ubiquitin-conjugating enzyme E2 34-like [K04554; EC 2.3.2.23]
* 109156688: ubiquitin-conjugating enzyme E2 7-like [K10575; EC 2.3.2.23]
* 109186527: ubiquitin-conjugating enzyme E2 7 [K10575; EC 2.3.2.23]
* 109148113: ubiquitin-conjugating enzyme E2 7-like [K10575; EC 2.3.2.23]
* 109146511: ERAD-associated E3 ubiquitin-protein ligase HRD1B-like [K10601; EC 2.3.2.27]
* 109150695: uncharacterized LOC109150695 [K10666; EC 2.3.2.27]
* 109161793: E3 ubiquitin-protein ligase rnf146-like [K10666; EC 2.3.2.27]
* 109167638: E3 ubiquitin-protein ligase RMA1H1-like [K10666; EC 2.3.2.27]
* 109188306: E3 ubiquitin-protein ligase RMA1H1-like [K10666; EC 2.3.2.27]
* 109178401: E3 ubiquitin-protein ligase RMA3 [K10666; EC 2.3.2.27]
* 109170642: E3 ubiquitin-protein ligase RNF185-like [K10666; EC 2.3.2.27]
* 109165734: ERAD-associated E3 ubiquitin-protein ligase component HRD3A [K14026]
* 109194059: E3 ubiquitin protein ligase RIN2 [K10636; EC 2.3.2.36]
* 109173654: E3 ubiquitin-protein ligase CHIP-like [K09561; EC 2.3.2.27]
* 109162345: E3 ubiquitin-protein ligase CHIP-like [K09561; EC 2.3.2.27]
* 109163998: ubiquitin-conjugating enzyme E2 28-like [K06689; EC 2.3.2.23]
* 109178089: ubiquitin-conjugating enzyme E2 5B-like [K06689; EC 2.3.2.23]
* 109185432: ubiquitin-conjugating enzyme E2 28-like [K06689; EC 2.3.2.23]
* 109167674: ubiquitin-conjugating enzyme E2 28-like [K06689; EC 2.3.2.23]
* 109146469: ubiquitin-conjugating enzyme E2 28-like [K06689; EC 2.3.2.23]
* 109177345: ubiquitin-conjugating enzyme E2-17 kDa-like [K06689; EC 2.3.2.23]
* 109156403: ubiquitin-conjugating enzyme E2-17 kDa [K06689; EC 2.3.2.23]
* 109165601: ubiquitin-conjugating enzyme E2 28 [K06689; EC 2.3.2.23]
* 109162795: ubiquitin-conjugating enzyme E2 28-like [K06689; EC 2.3.2.23]
* 109155804: ubiquitin-conjugating enzyme E2 28-like [K06689; EC 2.3.2.23]
* 109147674: RING-box protein 1a-like [K03868; EC 2.3.2.32]
* 109186622: RING-box protein 1a-like [K03868; EC 2.3.2.32]
* 109158438: RING-box protein 1a [K03868; EC 2.3.2.32]
* 109170528: cullin-1-like [K03347]
* 109175796: cullin-1-like [K03347]
* 109191341: cullin-1-like [K03347]
* 109165834: SKP1-like protein 1A [K03094]
* 109150512: SKP1-like protein 1B [K03094]
* 109163988: SKP1-like protein 1A [K03094]
* 109161879: SKP1-like protein 1A [K03094]
* 109178997: SKP1-like protein 1A [K03094]
* 109178998: SKP1-like protein 1A [K03094]
* 109191791: SKP1-like protein 1A [K03094]
* 109191792: SKP1-like protein 1A [K03094]
* 109174221: SKP1-like protein 1A [K03094]
* 109174223: SKP1-like protein 1A [K03094]
* 109174224: SKP1-like protein 1A [K03094]
* 109183364: SKP1-like protein 1B [K03094]
* 109184769: SKP1-like protein 1A [K03094]
* 109158710: SKP1-like protein 18 [K03094]
* 109158711: SKP1-like protein 18 [K03094]
* 109166444: SKP1-like protein 1A [K03094]
* 109166454: SKP1-like protein 1A [K03094]
* 109166462: SKP1-like protein 1B [K03094]
* 109149803: SKP1-like protein 1B [K03094]
* 109152093: SKP1-like protein 1B [K03094]
* 109167345: SKP1-like protein 1B [K03094]
* 109170563: SKP1-like protein 1A [K03094]
* 109174876: SKP1-like protein 1A [K03094]
* 109174877: SKP1-like protein 1A [K03094]
* 109153355: SKP1-like protein 1A [K03094]
* 109153356: SKP1-like protein 1A [K03094]
* 109153357: SKP1-like protein 1B [K03094]
* 109153358: SKP1-like protein 1A [K03094]
* 109191758: SKP1-like protein 1A [K03094]
* 109191790: SKP1-like protein 1A [K03094]
* 109156623: SKP1-like protein 1B [K03094]
* 109156654: SKP1-like protein 1B [K03094]
